A KEGG organism pathway
Organism: Mameliella alba (Prokaryotes > Bacteria > Alphaproteobacteria > Mameliella)
Derived from the reference map by orthology, which does not show that the pathway is active here.

Genes:
  ligA (KU6B_28440): DNA ligase [K01972; EC 6.5.1.2]
  KU6B_09500: hypothetical protein [K02337; EC 2.7.7.7]
  KU6B_09510: hypothetical protein [K02337; EC 2.7.7.7]
  KU6B_00020: DNA polymerase III subunit beta [K02338; EC 2.7.7.7]
  KU6B_22720: DNA polymerase III subunit chi [K02339; EC 2.7.7.7]
  KU6B_04410: DNA polymerase III subunit delta [K02340; EC 2.7.7.7]
  KU6B_35290: hypothetical protein [K02341; EC 2.7.7.7]
  KU6B_33450: hypothetical protein [K02342; EC 2.7.7.7]
  dnaQ (KU6B_54830): DNA polymerase III subunit epsilon [K02342; EC 2.7.7.7]
  dnaX (KU6B_44410): DNA polymerase III subunit gamma/tau [K02343; EC 2.7.7.7]
  KU6B_29060: hypothetical protein [K03111]
  ssb (KU6B_59090): single-stranded DNA-binding protein [K03111]
  mutS (KU6B_54680): DNA mismatch repair protein MutS [K03555]
  mutL (KU6B_02360): DNA mismatch repair protein MutL [K03572]
  xseA (KU6B_37390): exodeoxyribonuclease 7 large subunit [K03601; EC 3.1.11.6]
  xseB (KU6B_42320): exodeoxyribonuclease 7 small subunit [K03602; EC 3.1.11.6]
  KU6B_18010: DNA helicase [K03657; EC 5.6.2.4]
  KU6B_36640: DNA methyltransferase [K06223; EC 2.1.1.72]
  recJ (KU6B_15410): single-stranded-DNA-specific exonuclease RecJ [K07462; EC 3.1.-.-]

Name of this pathway: Mismatch repair - Mameliella alba
KEGG pathway malu03430
Class: Genetic Information Processing > Replication and repair
